Organism: Vanilla planifolia
Source: MapMan bin assignment (PLAZA 5.0)

Ubiquitin-fold (1):
HPP92_019155

Regulatory factor (2):
HPP92_002577 HPP92_002578

Regulatory factor (2):
HPP92_021440, HPP92_027101

E2 (1):
HPP92_001291

MapMan bin: Protein homeostasis > autophagy > phagophore expansion > ATG12-ATG5-ATG16 conjugation system
Identifier: 19.3.3.3
Parent bin: Protein homeostasis > autophagy > phagophore expansion
Child terms with annotated genes: Protein homeostasis > autophagy > phagophore expansion > ATG12-ATG5-ATG16 conjugation system > ubiquitin-fold protein (ATG12) (1); Protein homeostasis > autophagy > phagophore expansion > ATG12-ATG5-ATG16 conjugation system > regulatory factor (ATG5) (2); Protein homeostasis > autophagy > phagophore expansion > ATG12-ATG5-ATG16 conjugation system > regulatory factor (ATG16) (2); Protein homeostasis > autophagy > phagophore expansion > ATG12-ATG5-ATG16 conjugation system > ATG12-conjugation E2 protein (ATG10) (1)
